# Predicted complex DIAPH1-DIAPH2-FAM53C-FBRSL1 and others
Organism: Homo sapiens
Complex Portal accession: CPX-18404

Components:
1. SOWAHB (Ankyrin repeat domain-containing protein SOWAHB, UniProt A6NEL2)
2. DIAPH1 (Protein diaphanous homolog 1, UniProt O60610)
3. DIAPH2 (Protein diaphanous homolog 2, UniProt O60879)
4. SOWAHC (Ankyrin repeat domain-containing protein SOWAHC, UniProt Q53LP3)
5. RNF169 (E3 ubiquitin-protein ligase RNF169, UniProt Q8NCN4)
6. ZNF503 (Zinc finger protein 503, UniProt Q96F45)
7. HIPK2 (Homeodomain-interacting protein kinase 2, UniProt Q9H2X6)
8. ZNF703 (Zinc finger protein 703, UniProt Q9H7S9)
9. FBRSL1 (Fibrosin-1-like protein, UniProt Q9HCM7)
10. FAM53C (Protein FAM53C, UniProt Q9NYF3)

hu.MAP: huMAP3_12984.1
Evidence: machine learning method evidence used in automatic assertion (ECO:0008004)